Pseudomonas sp. MT-1
====================

Carbohydrate-active enzymes of this genome, by CAZy family (locus or protein name [GenBank protein]).
Taxonomy ID: 150396
Lineage: cellular organisms; Bacteria; Pseudomonadati; Pseudomonadota; Gammaproteobacteria; Pseudomonadales; Pseudomonadaceae; Pseudomonas; unclassified Pseudomonas
Glycoside Hydrolases (GH) in 42 proteins; GlycosylTransferases (GT) in 42 proteins; Carbohydrate Esterases (CE) in 3 proteins; Carbohydrate-Binding Modules (CBM) in 8 proteins

GH1
  MT1_0222 (fragment) [BAP77398.1]
GH3
  MT1_1738 [BAP78916.1]
  MT1_2939 [BAP80114.1]
GH5
  MT1_1476 [BAP78654.1]
  MT1_2338 [BAP79516.1]
  MT1_2826 [BAP80001.1]
  MT1_3394 [BAP80569.1]
  MT1_3399 [BAP80574.1]
GH13
  MT1_3110 [BAP80285.1]
  MT1_4347 [BAP81520.1]
  MT1_2473 [BAP79649.1]
  MT1_4346 [BAP81519.1]
  MT1_0264 [BAP77440.1]
  MT1_2489 [BAP79665.1]
  MT1_2488 [BAP79664.1]
  MT1_3117 [BAP80292.1]
  MT1_3121 (fragment) [BAP80296.1]
GH13+CBM20
  MT1_3120 (fragment) [BAP80295.1]
GH15
  MT1_0374 (fragment) [BAP77550.1]
GH19
  MT1_0024 [BAP77200.1]
GH23
  MT1_3194 [BAP80369.1]
  MT1_1531 [BAP78709.1]
  MT1_0106 [BAP77282.1]
  MT1_2056 [BAP79234.1]
  MT1_2819 [BAP79994.1]
GH23+CBM50+CBM50+CBM50
  MT1_2581 [BAP79757.1]
GH37
  MT1_0831 [BAP78007.1]
GH39
  MT1_2899 [BAP80074.1]
GH65
  MT1_4458 [BAP81631.1]
GH73
  MT1_1916 [BAP79094.1]
GH77
  MT1_2472 [BAP79648.1]
GH103
  MT1_0949 [BAP78126.1]
  MT1_0955 [BAP78132.1]
GH166+CE21
  MT1_0716 [BAP77892.1]
GH186
  MT1_1739 [BAP78917.1]
GHnc
  MT1_3230 [BAP80405.1]
  MT1_0950 [BAP78127.1]
GT1
  MT1_0861 [BAP78038.1]
GT2
  MT1_2828 [BAP80003.1]
  MT1_0450 [BAP77626.1]
  MT1_2904 [BAP80079.1]
  MT1_0896 [BAP78073.1]
  MT1_1740 [BAP78918.1]
  MT1_2734 [BAP79910.1]
  MT1_2893 [BAP80068.1]
  MT1_3402 (fragment) [BAP80577.1]
  MT1_4207 [BAP81380.1]
  MT1_0898 (fragment) [BAP78075.1]
  MT1_2191 [BAP79369.1]
GT4
  MT1_2901 [BAP80076.1]
  MT1_2900 [BAP80075.1]
  MT1_3407 [BAP80582.1]
  MT1_3380 [BAP80555.1]
  MT1_0224 [BAP77400.1]
  MT1_0721 [BAP77897.1]
  MT1_0889 [BAP78066.1]
  MT1_2897 [BAP80072.1]
  MT1_2968 [BAP80143.1]
GT5
  MT1_2470 [BAP79646.1]
GT9
  MT1_0887 [BAP78064.1]
  MT1_0888 [BAP78065.1]
GT19
  MT1_3330 (fragment) [BAP80505.1]
GT20
  MT1_1361 [BAP78538.1]
GT26
  MT1_2829 [BAP80004.1]
  MT1_3398 [BAP80573.1]
  MT1_3441 [BAP80616.1]
GT28
  MT1_1305 [BAP78482.1]
GT30
  MT1_0907 [BAP78084.1]
GT35
  MT1_0059 [BAP77235.1]
GT51
  MT1_1339 [BAP78516.1]
  MT1_0732 [BAP77908.1]
  MT1_4233 [BAP81406.1]
GT84+GH189+GH94
  MT1_1677 [BAP78855.1]
GT104
  MT1_1847 (fragment) [BAP79025.1]
GT119
  MT1_1304 [BAP78481.1]
  MT1_0948 [BAP78125.1]
GT121
  MT1_0899 (fragment) [BAP78076.1]
GTnc
  MT1_2980 [BAP80155.1]
  MT1_0895 [BAP78072.1]
CE4
  MT1_1440 [BAP78618.1]
CE11
  MT1_1311 [BAP78488.1]
CBM48+GH13
  MT1_2475 [BAP79651.1]
  MT1_2471 [BAP79647.1]
  MT1_2487 [BAP79663.1]
CBM50
  MT1_0274 [BAP77450.1]
  MT1_1102 [BAP78279.1]
  MT1_3308 [BAP80483.1]